Organism: Citrobacter telavivensis. Proteins placed by automatic annotation (unreviewed entries).

Sub-pathway: protein N(6)-(lipoyl)lysine from octanoyl-[acyl-carrier-protein]
Step 1 of 2: lipoyl(octanoyl) transferase (EC 2.3.1.181). Genes: lipB (GBB84_02165, A0A6L5E2H8)
  octanoyl-[ACP] + L-lysyl-[protein] = N(6)-octanoyl-L-lysyl-[protein] + holo-[ACP] + H(+) [RHEA:17665]
Step 2 of 2: lipoyl synthase (EC 2.8.1.8). Genes: lipA (GBB84_02175, A0A6L5E2K3)
  [[Fe-S] cluster scaffold protein carrying a second [4Fe-4S](2+) cluster] + N(6)-octanoyl-L-lysyl-[protein] + 2 oxidized [2Fe-2S]-[ferredoxin] + 2 S-adenosyl-L-methionine + 4 H(+) = [[Fe-S] cluster scaffold protein] + N(6)-[(R)-dihydrolipoyl]-L-lysyl-[protein] + 4 Fe(3+) + 2 hydrogen sulfide + 2 5'-deoxyadenosine + 2 L-methionine + 2 reduced [2Fe-2S]-[ferredoxin] [RHEA:16585]

Pathway: protein lipoylation via endogenous pathway (protein modification) in Citrobacter telavivensis.
